Pathway: Carbon fixation pathways in prokaryotes - Corynebacterium pseudokroppenstedtii
KEGG pathway cpsk00720
Organism: Corynebacterium pseudokroppenstedtii (Prokaryotes > Bacteria > Actinomycetota > Corynebacterium)
The steps and any description are KEGG's general ones. This genome's genes are matched to them by orthology.
Only part of this genome's gene assignments is listed here.
Class: Metabolism > Energy metabolism

Carbon fixation is an important pathway for autotrophs living in various environments. Plants and cyanobacteria fix CO2 as organic compounds using solar energy mainly by the reductive pentose phosphate cycle (also called Calvin cycle, Calvin-Benson cycle, or Calvin-Benson-Bassham cycle). There are, at least, five additional carbon fixation pathways known to exist in autotrophic bacteria and archaea, which differ in reducing compounds, energy source, and oxygen sensitivity of enzymes. (i) The reductive citric acid cycle (Arnon-Buchanan cycle) is found in microaerophiles and anaerobes, such as green sulfur bacteria. In one complete turn of this cycle, four molecules of CO2 are fixed by the enzymes that are sensitive to oxygen, resulting in the production of one molecule of oxaloacetate, which is itself an intermediate of the cycle. (ii) The reductive acetyl-CoA pathway (Wood-Ljungdahl pathway) is found in strictly anaerobic bacteria and archaea (Proteobacteria, Planctomycetes, Spirochaetes, and Euryarchaeota), some of which are methane-forming. A bifunctional enzyme, carbon monoxide dehydrogenase/acetyl-CoA synthase, catalyzes the reactions from CO2 to CO and from CO2 to a methyl group, and then to generate acetyl-CoA. (iii) The 3-hydroxypropionate bicycle is found in some green non-sulphur bacteria of the family Chloroflexaceae. In one complete turn of this bicycle, three molecules of bicarbonate are converted into one molecule of pyruvate. In addition, this bicycle provides the secondary benefit of useful intermediates for biosynthesis: acetyl-CoA, glyoxylate, and succinyl-CoA. (iv) The hydroxypropionate-hydroxybutyrate cycle is found in aerobic Crenarchaeota, Acidianus, Metallosphaera, and Sulfolobales. Some of the intermediates and the carboxylation reactions are the same as in the 3-hydroxypropionate bicycle. One complete turn of this cycle generates two molecules of acetyl-CoA, one of which is reutilized in the the cycle and the other is removed for cell material biosynthesis. (v) The dicarboxylate-hydroxybutyrate cycle was named after its intermediates: succinate (a kind of dicarboxylate) and hydroxybutyrate. This cycle has been found only in Ignicoccus hospitals, a strictly anaerobic hyperthermophilic archaea. Recent genome study suggests that this cycle may exist in Desulfurococcales (to which Ignicoccus belongs) and Thermoproteales (a taxon close to the origin of archaea). The first half of the cycle, from acetyl-CoA to succinate-CoA, corresponds to the reductive citric acid cycle and the latter half of the cycle, from succinate-CoA to two molecules of acetyl-CoA, corresponds to the hydroxypropionate-hydroxybutyrate cycle.

Reactions:
* (S)-Methylmalonyl-CoA => (R)-Methylmalonyl-CoA. (R)-Methylmalonyl-CoA <=> (S)-Methylmalonyl-CoA (R02765, EC 5.1.99.1). Catalysed by methylmalonyl-CoA/ethylmalonyl-CoA epimerase: mce (Q0N40_06675).
* Succinate <=> Fumarate. Quinone + Succinate <=> Hydroquinone + Fumarate (R02164, EC 1.3.5.1). Catalysed by succinate dehydrogenase flavoprotein subunit: Q0N40_10020.
* Acetoacetyl-CoA => Acetyl-CoA. 2 Acetyl-CoA <=> CoA + Acetoacetyl-CoA (R00238, EC 2.3.1.9). Catalysed by acetyl-CoA C-acetyltransferase: Q0N40_04410.
* Isocitrate => cis-Aconitate. Isocitrate <=> cis-Aconitate + H2O (R01900, EC 4.2.1.3). Catalysed by aconitate hydratase A / 2-methylisocitrate dehydratase: acnA (Q0N40_05020).
* cis-Aconitate => Citrate. Citrate <=> cis-Aconitate + H2O (R01325, EC 4.2.1.3). Catalysed by aconitate hydratase A / 2-methylisocitrate dehydratase: acnA.
* Acetyl-CoA <=> Acetyl phosphate. Acetyl-CoA + Orthophosphate <=> CoA + Acetyl phosphate (R00230, EC 2.3.1.8). Catalysed by phosphate acetyltransferase: pta (Q0N40_08595).

Modules complete in this genome:
* Phosphate acetyltransferase-acetate kinase pathway, acetyl-CoA => acetate (M00579)
